MapMan bin: Nucleotide metabolism > purines > phosphotransfers > guanylate kinase
Species: Setaria viridis
Database: MapMan bin assignment (PLAZA 5.0)
Identifier: 6.1.4.2
Parent bin: Nucleotide metabolism > purines > phosphotransfers

Genes assigned to this bin (4):
LOC117837813, Sevir.3G366100, Sevir.4G061601, Sevir.4G076300
